Protoheme biosynthesis in Serratia odorifera DSM 4582

Class: Porphyrin-containing compound metabolism. Proteins placed by automatic annotation (unreviewed entries).

Sub-pathway: protoheme from protoporphyrin-IX
Step 1 of 1: protoporphyrin ferrochelatase (EC 4.98.1.1); coproporphyrin ferrochelatase (EC 4.99.1.9). Genes: hemH (HMPREF0758_0150, D4DW50)
  heme b + 2 H(+) = protoporphyrin IX + Fe(2+) [RHEA:22584]
  Fe-coproporphyrin III + 2 H(+) = coproporphyrin III + Fe(2+) [RHEA:49572]

Not placed at a step:
Other members. Genes: hemY (HMPREF0758_1528, D4E028)
